Organism: Homo sapiens
Evidence: text mining, prediction, high-throughput screens or automatic expansion of pathway diagrams; not curated as such by hand

Text-mined or predicted regulation:
1. Transcription factors without a cited paper, each regulates transcription of [this gene product]: CEBPA, CTCF, E2F1, EGR1, FOS, FOXA1, HNF4A, TAL1, TFAP2C, TP53 [PAZAR, DoRothEA confidence D]; ELF5, TP73 [ReMap, DoRothEA confidence D]; REST [ENCODE-proximal]

Target: SVOP
Identifier: Q8N4V2
Protein name: Synaptic vesicle 2-related protein